# Hepatocellular carcinoma - Macaca fascicularis (crab-eating macaque)
KEGG pathway mcf05225
Organism: Macaca fascicularis (crab-eating macaque) (Eukaryotes > Animals > Mammals > Primates)
Derived from the reference map by orthology, which does not show that the pathway is active here.
Class: Human Diseases > Cancer: specific types

Hepatocellular carcinoma (HCC) is a major type of primary liver cancer and one of the rare human neoplasms etiologically linked to viral factors. It has been shown that, after HBV/HCV infection and alcohol or aflatoxin B1 exposure, genetic and epigenetic changes occur. The recurrent mutated genes were found to be highly enriched in multiple key driver signaling processes, including telomere maintenance, TP53, cell cycle regulation, the Wnt/beta-catenin pathway (CTNNB1 and AXIN1), the phosphatidylinositol-3 kinase (PI3K)/AKT/mammalian target of rapamycin (mTOR) pathway. Recent studies using whole-exome sequencing have revealed recurrent mutations in new driver genes involved in the chromatin remodelling (ARID1A and ARID2) and the oxidative stress (NFE2L2) pathways.

Interactions and regulation (reference wiring, genes placed by orthology)
  Key: -> activation, -| inhibition, => induced expression, =| repressed expression, --- binding, -+- dissociation, ..> indirect effect, -/- lost interaction, ... state change.
  TGFA -> EGFR
  EGFR -> SHC1 group (SHC1, SHC2, SHC3, SHC4); PIK3CA group (PIK3CA, PIK3CB, PIK3CD, PIK3R1, PIK3R2, PIK3R3)
  EGFR -> PLCG1/PLCG2 (indirect effect)
  SHC1 group -> GRB2
  GRB2 -> SOS1/SOS2
  SOS1/SOS2 -> HRAS/KRAS/NRAS
  HRAS/KRAS/NRAS -> ARAF/BRAF/RAF1
  ARAF/BRAF/RAF1 -> MAP2K1/MAP2K2 (phosphorylation)
  MAP2K1/MAP2K2 -> MAPK3/MAPK1 (phosphorylation)
  PLCG1/PLCG2 -> D-myo-Inositol 1,4,5-trisphosphate; Diacylglycerol
  Diacylglycerol -> PRKCA/PRKCB/PRKCG
  PRKCA/PRKCB/PRKCG -> ELK1/102131144 [ELK1]/102137357 [ELK1]
  PIK3CA group -> Phosphatidylinositol-3,4,5-trisphosphate
  Phosphatidylinositol-3,4,5-trisphosphate -> AKT2/AKT1/AKT3
  AKT2/AKT1/AKT3 -> MTOR (indirect effect)
  AKT2/AKT1/AKT3 -| BAD
  BAD -| BCL2L1
  MTOR -> RPS6KB1/RPS6KB2
  Calcium cation -> PRKCA/PRKCB/PRKCG
  RB1 -/- E2F1/E2F2/E2F3
  IGF2 -> IGF1R
  IGF1R -> SHC1 group; PIK3CA group
  TERT -> DNA
  PTEN -/- Phosphatidylinositol-3,4,5-trisphosphate
  TP53 -/- CDKN1A; GADD45B/GADD45A/GADD45G; BAX; BAK1; DDB2; POLK
  CDKN2A -/- the complex of CDK4/CDK6 + CCND1
  the complex of CDK4/CDK6 + CCND1 phosphorylates RB1
  RB1 -+- E2F1/E2F2/E2F3
  TGFB1/TGFB2/TGFB3 -> the complex of TGFBR1 + TGFBR2
  the complex of TGFBR1 + TGFBR2 -/- SMAD2/SMAD3
  SMAD2/SMAD3 --- SMAD4
  WNT1 group (WNT1, WNT2, WNT2B, WNT3, WNT3A, WNT4, WNT5B, WNT5A, WNT6, WNT7B, WNT7A, WNT8A, WNT8B, WNT9A, WNT9B, WNT10B, WNT10A, WNT11, WNT16) -> the complex of LRP6/LRP5 + FZD1 group (FZD1, FZD7, FZD2, FZD3, FZD4, FZD8, FZD5, FZD6, FZD10, FZD9)
  FZD1 group -> DVL3/DVL1/DVL2
  DVL3/DVL1/DVL2 --- FRAT1/FRAT2
  DVL3/DVL1/DVL2 -| GSK3B
  Superoxide -| KEAP1
  KEAP1 -| NFE2L2
  Acrolein -| KEAP1
  Hydroperoxyl radical -| KEAP1
  4-Hydroxynonenal -| KEAP1
  the complex of AXIN1/AXIN2 + APC2/APC + GSK3B -| the complex of CSNK1A1/CSNK1A1L + CTNNB1 (phosphorylation)
  Hydrogen peroxide -| KEAP1
  Nitric oxide -| KEAP1
  CTNNB1 -> TCF7 group (TCF7, TCF7L1, TCF7L2, LEF1)
  TCF7 group => MYC; CCND1
  Hydroxyl radical -| KEAP1
  NFE2L2 => HMOX1; NQO1; GSTA4 group (GSTA4, MGST2, GSTM5, GSTO2, GSTO1, MGST3, GSTT2B, GSTM3, GSTM4, MGST1, GSTM2, GSTM1, GSTP1, 102114846 [GST], 102115229 [GST], 102120066 [GST], 102130209 [GST], 102140658 [GST], 102142998 [GST], 102143668 [GST], 102146042 [GST], 123572957 [GST], 123572960 [GST], 135969681 [GST], 135970608 [GST], 135971892 [GSTP]); TXNRD1/TXNRD3/TXNRD2
  HGF -> MET
  MET -> GRB2; GAB1
  GAB1 -> PIK3CA group
  AKT2/AKT1/AKT3 -| BAD (phosphorylation)
  the complex of ARID1A/ARID1B + ACTG1 group (ACTG1, ACTB, 102118153 [ACTB_G1], 102120642 [ACTB_G1], 102145994 [ACTB_G1]) + PHF10/DPF3/DPF1 + ACTL6A/ACTL6B + SMARCD1 group (SMARCD1, SMARCD3, SMARCD2, 123569757 [SMARCD]) + SMARCE1 --- the complex of SMARCB1 + SMARCC2/SMARCC1 + SMARCA4/SMARCA2
  the complex of SMARCB1 + SMARCC2/SMARCC1 + SMARCA4/SMARCA2 --- the complex of ARID2 + PBRM1 + SMARCE1 + BRD7 + ACTG1 group + ACTL6A/ACTL6B + SMARCD1 group + PHF10/DPF3/DPF1

Genes
  WNT2 (102129174): protein Wnt-2 isoform X1 [K00182]
  WNT2B (102130917): protein Wnt-2b [K00182]
  WNT3 (102129654): proto-oncogene Wnt-3 isoform X1 [K00312]
  WNT3A (102131688): protein Wnt-3a isoform X1 [K00312]
  NQO1 (102121489): NAD(P)H dehydrogenase [quinone] 1 [K00355; EC 1.6.5.2]
  WNT4 (102143058): protein Wnt-4 isoform X1 [K00408]
  WNT5B (102129552): protein Wnt-5b isoform X1 [K00444]
  WNT5A (102146380): protein Wnt-5a isoform X1 [K00444]
  WNT6 (102132660): protein Wnt-6 [K00445]
  HMOX1 (101926565): heme oxygenase 1 isoform X1 [K00510; EC 1.14.14.18]
  WNT7B (102135636): protein Wnt-7b isoform X2 [K00572]
  WNT7A (102137321): protein Wnt-7a isoform X1 [K00572]
  WNT8A (102120527): protein Wnt-8a isoform X1 [K00714]
  WNT8B (102121324): protein Wnt-8b [K00714]
  GSTA4 (101865382): glutathione S-transferase A4 isoform X1 [K00799; EC 2.5.1.18]
  MGST2 (101866044): microsomal glutathione S-transferase 2 isoform X1 [K00799; EC 2.5.1.18]
  GSTM5 (101925101): glutathione S-transferase Mu 5 isoform X1 [K00799; EC 2.5.1.18]
  102114846: glutathione S-transferase A3 isoform X1 [K00799; EC 2.5.1.18]
  102115229: glutathione S-transferase A1 [K00799; EC 2.5.1.18]
  GSTO2 (102116720): glutathione S-transferase omega-2 isoform X1 [K00799; EC 2.5.1.18]
  GSTO1 (102117319): glutathione S-transferase omega-1 isoform X2 [K00799; EC 2.5.1.18]
  102120066: LOW QUALITY PROTEIN: glutathione S-transferase Mu 1-like [K00799; EC 2.5.1.18]
  102130209: glutathione S-transferase omega-1-like [K00799; EC 2.5.1.18]
  MGST3 (102138414): glutathione S-transferase 3, mitochondrial [K00799; EC 2.5.1.18]
  102140658: glutathione S-transferase theta-4 [K00799; EC 2.5.1.18]
  GSTT2B (102142224): glutathione S-transferase theta-2B isoform X2 [K00799; EC 2.5.1.18]
  102142998: glutathione S-transferase theta-1 isoform X1 [K00799; EC 2.5.1.18]
  102143668: glutathione S-transferase theta-4-like [K00799; EC 2.5.1.18]
  GSTM3 (102145210): glutathione S-transferase Mu 3 isoform X1 [K00799; EC 2.5.1.18]
  GSTM4 (102145837): glutathione S-transferase Mu 1 isoform X4 [K00799; EC 2.5.1.18]
  102146042: glutathione S-transferase A5 [K00799; EC 2.5.1.18]
  MGST1 (102146648): microsomal glutathione S-transferase 1 isoform X1 [K00799; EC 2.5.1.18]
  GSTM2 (102146720): glutathione S-transferase Mu 2 isoform X1 [K00799; EC 2.5.1.18]
  123572957: glutathione S-transferase A1 [K00799; EC 2.5.1.18]
  123572960: glutathione S-transferase A4-like [K00799; EC 2.5.1.18]
  GSTM1 (135964429): glutathione S-transferase Mu 1 isoform X3 [K00799; EC 2.5.1.18]
  135969681: glutathione S-transferase theta-2B-like [K00799; EC 2.5.1.18]
  135970608: glutathione S-transferase A1-like [K00799; EC 2.5.1.18]
  PIK3CA (102122725): phosphatidylinositol 4,5-bisphosphate 3-kinase catalytic subunit alpha isoform isoform X1 [K00922; EC 2.7.1.153]
  PIK3CB (102142026): phosphatidylinositol 4,5-bisphosphate 3-kinase catalytic subunit beta isoform [K00922; EC 2.7.1.153]
  PIK3CD (102143464): phosphatidylinositol 4,5-bisphosphate 3-kinase catalytic subunit delta isoform isoform X1 [K00922; EC 2.7.1.153]
  WNT9A (101867270): protein Wnt-9a isoform X1 [K01064]
  WNT9B (102130297): protein Wnt-9b [K01064]
  PTEN (101867036): phosphatidylinositol 3,4,5-trisphosphate 3-phosphatase and dual-specificity protein phosphatase PTEN [K01110; EC 3.1.3.16, 3.1.3.48, 3.1.3.67]
  PLCG1 (102138726): 1-phosphatidylinositol 4,5-bisphosphate phosphodiesterase gamma-1 isoform X1 [K01116; EC 3.1.4.11]
  WNT10B (102121241): protein Wnt-10b isoform X2 [K01357]
  WNT10A (102133672): protein Wnt-10a [K01357]
  WNT11 (102130649): protein Wnt-11 isoform X2 [K01384]
  WNT16 (102142460): protein Wnt-16 [K01558]
  APC2 (102123489): adenomatous polyposis coli protein 2 isoform X3 [K02085]
  APC (102126553): adenomatous polyposis coli protein isoform X7 [K02085]
  CDK4 (101925733): cyclin-dependent kinase 4 [K02089; EC 2.7.11.22]
  CDK6 (102140874): cyclin-dependent kinase 6 [K02091; EC 2.7.11.22]
  CTNNB1 (102146984): catenin beta-1 isoform X1 [K02105]
  AXIN1 (102142970): axin-1 isoform X1 [K02157]
  BAD (102121921): bcl2-associated agonist of cell death [K02158]
  BAX (102132255): apoptosis regulator BAX isoform X7 [K02159]
  FZD2 (102121830): frizzled-2 [K02235]
  FZD3 (102115052): frizzled-3 isoform X2 [K02329]
  DVL3 (102130032): segment polarity protein dishevelled homolog DVL-3 isoform X1 [K02353]
  DVL1 (102138928): segment polarity protein dishevelled homolog DVL-1 isoform X2 [K02353]
  DVL2 (102143975): segment polarity protein dishevelled homolog DVL-2 isoform X1 [K02353]
  FZD4 (102134081): frizzled-4 isoform X2 [K02354]
  FZD8 (102129777): frizzled-8 [K02375]
  FZD5 (102143139): frizzled-5 [K02375]
  FZD6 (102131578): frizzled-6 isoform X1 [K02376]
  FZD1 (102123369): frizzled-1 [K02432]
  FZD7 (102128172): frizzled-7 [K02432]
  TCF7 (102142248): LOW QUALITY PROTEIN: transcription factor 7 [K02620]
  PIK3R1 (101866246): phosphatidylinositol 3-kinase regulatory subunit alpha isoform X2 [K02649]
  PIK3R2 (102124804): phosphatidylinositol 3-kinase regulatory subunit beta [K02649]
  PIK3R3 (102137291): phosphatidylinositol 3-kinase regulatory subunit gamma isoform X1 [K02649]
  PRKCA (102135875): protein kinase C alpha type isoform X2 [K02677; EC 2.7.11.13]
  HRAS (102118744): GTPase HRas [K02833]
  FZD10 (102127626): frizzled-10 [K02842]
  FZD9 (102142058): frizzled-9 [K02842]
  LRP6 (102144265): low-density lipoprotein receptor-related protein 6 isoform X1 [K03068]
  LRP5 (102145061): low-density lipoprotein receptor-related protein 5 isoform X6 [K03068]
  FRAT1 (102117805): proto-oncogene FRAT1 [K03069]
  GSK3B (102133756): glycogen synthase kinase-3 beta isoform X1 [K03083; EC 2.7.11.26]
  FRAT2 (102118171): GSK-3-binding protein FRAT2 [K03096]
  SOS1 (102135079): son of sevenless homolog 1 isoform X1 [K03099]
  SOS2 (102138313): son of sevenless homolog 2 isoform X1 [K03099]
  WNT1 (102120871): proto-oncogene Wnt-1 [K03209]
  POLK (101925142): DNA polymerase kappa isoform X1 [K03511; EC 2.7.7.7]
  EGFR (102138724): epidermal growth factor receptor isoform X1 [K04361; EC 2.7.10.1]
  GRB2 (102118276): growth factor receptor-bound protein 2 isoform X1 [K04364]
  BRAF (101866436): serine/threonine-protein kinase B-raf isoform X1 [K04365; EC 2.7.11.1]
  RAF1 (102125312): RAF proto-oncogene serine/threonine-protein kinase isoform X1 [K04366; EC 2.7.11.1]
  MAP2K1 (102141214): dual specificity mitogen-activated protein kinase kinase 1 isoform X1 [K04368; EC 2.7.12.2]
  MAP2K2 (102140855): dual specificity mitogen-activated protein kinase kinase 2 isoform X1 [K04369; EC 2.7.12.2]
  MAPK3 (102116996): mitogen-activated protein kinase 3 isoform X1 [K04371; EC 2.7.11.24]
  MAPK1 (102145011): mitogen-activated protein kinase 1 [K04371; EC 2.7.11.24]
  102131144: ETS domain-containing protein Elk-1-like [K04375]
  102137357: ETS domain-containing protein Elk-1-like [K04375]
  ELK1 (102146168): ETS domain-containing protein Elk-1 [K04375]
  MYC (102127966): myc proto-oncogene protein [K04377]
  AXIN2 (102129656): axin-2 isoform X2 [K04385]
  TGFBR2 (102134273): TGF-beta receptor type-2 isoform X1 [K04388; EC 2.7.11.30]
  GADD45B (102115080): growth arrest and DNA damage-inducible protein GADD45 beta [K04402]
  GADD45A (102128083): growth arrest and DNA damage-inducible protein GADD45 alpha [K04402]
  GADD45G (102135480): growth arrest and DNA damage-inducible protein GADD45 gamma [K04402]
  TP53 (102135998): cellular tumor antigen P53 [K04451]
  AKT2 (102132744): RAC-beta serine/threonine-protein kinase isoform X1 [K04456; EC 2.7.11.1]
  AKT1 (102142406): RAC-alpha serine/threonine-protein kinase [K04456; EC 2.7.11.1]
  AKT3 (102144461): RAC-gamma serine/threonine-protein kinase isoform X4 [K04456; EC 2.7.11.1]
  TCF7L1 (102125513): transcription factor 7-like 1 isoform X2 [K04490]
  TCF7L2 (102116470): transcription factor 7-like 2 isoform X1 [K04491]
  LEF1 (101925349): lymphoid enhancer-binding factor 1 isoform X2 [K04492]
  SMAD2 (101925163): mothers against decapentaplegic homolog 2 isoform X1 [K04500]
  SMAD4 (102142438): mothers against decapentaplegic homolog 4 isoform X1 [K04501]
  CCND1 (102135329): G1/S-specific cyclin-D1 [K04503]
  BCL2L1 (102140222): bcl-2-like protein 1 isoform X1 [K04570]
  TGFBR1 (102115287): TGF-beta receptor type-1 isoform X3 [K04674; EC 2.7.11.30]
  RPS6KB1 (101925564): ribosomal protein S6 kinase beta-1 isoform X2 [K04688; EC 2.7.11.1]
  RPS6KB2 (102134845): ribosomal protein S6 kinase beta-2 isoform X1 [K04688; EC 2.7.11.1]
  IGF1R (102130142): insulin-like growth factor 1 receptor isoform X1 [K05087; EC 2.7.10.1]
  MET (102123512): hepatocyte growth factor receptor isoform X1 [K05099; EC 2.7.10.1]
  HGF (102133907): hepatocyte growth factor isoform X2 [K05460]
  NFE2L2 (102138754): nuclear factor erythroid 2-related factor 2 isoform X2 [K05638]
  NFE2L2 (135964335): nuclear factor erythroid 2-related factor 2 isoform X1 [K05638]
  ACTG1 (101925802): actin, cytoplasmic 2 [K05692]
  102118153: actin beta/gamma 1 [K05692]
  102120642: actin, cytoskeletal 4-like [K05692]
  ACTB (102139853): actin, cytoplasmic 1 [K05692]
  102145994: actin beta/gamma 1 [K05692]
  PLCG2 (102117471): 1-phosphatidylinositol 4,5-bisphosphate phosphodiesterase gamma-2 isoform X1 [K05859; EC 3.1.4.11]
  SHC1 (102142777): SHC-transforming protein 1 isoform X1 [K06279]
  RB1 (102145859): retinoblastoma-associated protein isoform X1 [K06618]
  E2F3 (102138138): transcription factor E2F3 isoform X1 [K06620]
  CDKN2A (102135474): tumor suppressor ARF isoform X1 [K06621]
  CDKN1A (102136063): cyclin-dependent kinase inhibitor 1 [K06625]
  MTOR (102128371): serine/threonine-protein kinase mTOR isoform X1 [K07203; EC 2.7.11.1]
  KRAS (102131483): GTPase KRas isoform X1 [K07827]
  NRAS (102137913): GTPase NRas [K07828]
  TGFA (102145541): protransforming growth factor alpha isoform X2 [K08774]
  ARAF (101925249): serine/threonine-protein kinase A-Raf isoform X2 [K08845; EC 2.7.11.1]
  CSNK1A1 (102118238): casein kinase I isoform X2 [K08957; EC 2.7.11.1]
  CSNK1A1L (102140841): casein kinase I [K08957; EC 2.7.11.1]
  E2F2 (102128093): transcription factor E2F2 isoform X1 [K09389]
  GAB1 (101865745): GRB2-associated-binding protein 1 isoform X3 [K09593]
  DDB2 (102124623): DNA damage-binding protein 2 isoform X1 [K10140]
  KEAP1 (102118980): kelch-like ECH-associated protein 1 isoform X1 [K10456]
  TERT (102141055): telomerase reverse transcriptase isoform X3 [K11126; EC 2.7.7.49]
  ACTL6A (102125932): actin-like protein 6A isoform X1 [K11340]
  SMARCA4 (101865157): transcription activator BRG1 isoform X5 [K11647; EC 5.6.2.-]
  SMARCA2 (101925399): probable global transcription activator SNF2L2 isoform X1 [K11647; EC 5.6.2.-]
  SMARCB1 (101866760): SWI/SNF-related matrix-associated actin-dependent regulator of chromatin subfamily B member 1 isoform X2 [K11648]
  SMARCC2 (102120874): SWI/SNF complex subunit SMARCC2 isoform X1 [K11649]
  SMARCC1 (102129027): SWI/SNF complex subunit SMARCC1 isoform X1 [K11649]
  SMARCD1 (101866803): SWI/SNF-related matrix-associated actin-dependent regulator of chromatin subfamily D member 1 isoform X1 [K11650]
  SMARCD3 (101926381): SWI/SNF-related matrix-associated actin-dependent regulator of chromatin subfamily D member 3 isoform X1 [K11650]
  SMARCD2 (102139063): SWI/SNF-related matrix-associated actin-dependent regulator of chromatin subfamily D member 2 [K11650]
  123569757: SWI/SNF-related matrix-associated actin-dependent regulator of chromatin subfamily D member 2-like [K11650]
  SMARCE1 (102138193): SWI/SNF-related matrix-associated actin-dependent regulator of chromatin subfamily E member 1 isoform X1 [K11651]
  ACTL6B (102134538): actin-like protein 6B isoform X1 [K11652]
  ARID1A (102136397): AT-rich interactive domain-containing protein 1A isoform X2 [K11653]
  ARID1B (102145166): AT-rich interactive domain-containing protein 1B isoform X1 [K11653]
  BRD7 (102124818): bromodomain-containing protein 7 [K11723]
  PBRM1 (102123741): protein polybromo-1 isoform X1 [K11757]
  ARID2 (102116616): AT-rich interactive domain-containing protein 2 [K11765]
  TGFB1 (102129546): transforming growth factor beta-1 proprotein isoform X2 [K13375]
  TGFB2 (101925182): transforming growth factor beta-2 proprotein isoform X1 [K13376]
  TGFB3 (102119907): transforming growth factor beta-3 proprotein isoform X1 [K13377]
  IGF2 (102126663): insulin-like growth factor II [K13769]
  BAK1 (102142357): bcl-2 homologous antagonist/killer isoform X1 [K14021]
  SHC2 (102125325): SHC-transforming protein 2 isoform X1 [K17447]
  SHC3 (102130150): SHC-transforming protein 3 isoform X1 [K17448]
  SHC4 (102130383): SHC-transforming protein 4 isoform X1 [K17449]
  E2F1 (102146018): transcription factor E2F1 [K17454]
  PRKCB (102116992): protein kinase C beta type isoform X1 [K19662; EC 2.7.11.13]
  PRKCG (101865773): protein kinase C gamma type [K19663; EC 2.7.11.13]
  TXNRD1 (102122910): thioredoxin reductase 1, cytoplasmic isoform X6 [K22182; EC 1.8.1.9]
  TXNRD3 (102140994): thioredoxin reductase 3 isoform X6 [K22182; EC 1.8.1.9]
  TXNRD2 (102146500): thioredoxin reductase 2, mitochondrial isoform X3 [K22182; EC 1.8.1.9]
  PHF10 (102117958): BRG1-associated factor 45A [K22197]
  DPF3 (102129564): zinc finger protein DPF3 [K22198]
  DPF1 (102142062): zinc finger protein neuro-d4 isoform X6 [K22198]
  SMAD3 (102146086): mothers against decapentaplegic homolog 3 isoform X2 [K23605]
  GSTP1 (102127415): glutathione S-transferase P isoform X2 [K23790; EC 2.5.1.18]
  135971892: glutathione S-transferase P [K23790; EC 2.5.1.18]
